L-proline degradation into L-glutamate in Pipistrellus kuhlii

Class: Amino-acid degradation. Proteins placed by automatic annotation (unreviewed entries).

Sub-pathway: L-glutamate from L-proline
Step 2 of 2: L-glutamate gamma-semialdehyde dehydrogenase (EC 1.2.1.88). Genes: mPipKuh1_000565 (A0A7J8A3T3)
  L-glutamate 5-semialdehyde + NAD(+) + H2O = L-glutamate + NADH + 2 H(+) [RHEA:30235]
